L-serine biosynthesis in Methylophaga frappieri

Class: Amino-acid biosynthesis. Proteins placed by automatic annotation (unreviewed entries).

Sub-pathway: L-serine from 3-phospho-D-glycerate
Step 1 of 3: phosphoglycerate dehydrogenase (EC 1.1.1.95); 2-oxoglutarate reductase (EC 1.1.1.399). Genes: Q7C_1604 (I1YIL0)
  (2R)-3-phosphoglycerate + NAD(+) = 3-phosphooxypyruvate + NADH + H(+) [RHEA:12641]
  (R)-2-hydroxyglutarate + NAD(+) = 2-oxoglutarate + NADH + H(+) [RHEA:49612]
Step 2 of 3: phosphoserine transaminase (EC 2.6.1.52). Genes: serC (Q7C_131, I1YEG9)
  O-phospho-L-serine + 2-oxoglutarate = 3-phosphooxypyruvate + L-glutamate [RHEA:14329]
  4-(phosphooxy)-L-threonine + 2-oxoglutarate = (R)-3-hydroxy-2-oxo-4-phosphooxybutanoate + L-glutamate [RHEA:16573]
Step 3 of 3: phosphoserine phosphatase (EC 3.1.3.3). Genes: Q7C_2470 (I1YL02)
  O-phospho-D-serine + H2O = D-serine + phosphate [RHEA:24873]
  O-phospho-L-serine + H2O = L-serine + phosphate [RHEA:21208]
